Clusters of the STRING functional association network
Organism: Caballeronia sordidicola
Each line gives the genes, then the name.

DFH23_08812; DFH23_07082; DFH23_08813; DFH23_08816; kup-2; DFH23_08161; DFH23_08162; GCA_000729995_02293; DFH23_03092; GCA_000729995_07787; DFH23_02894; DFH23_05280 -> Mixed, incl. Vesicle, and Potassium ion transmembrane transport
DFH23_08813; DFH23_08816; kup-2; DFH23_08161; DFH23_08162; GCA_000729995_02293; DFH23_05280 -> Mixed, incl. Vesicle, and K+ potassium transporter
DFH23_04137; GCA_000729995_00627; DFH23_04135; DFH23_04133; DFH23_03164; DFH23_05673; DFH23_07521; GCA_000729995_07120 -> 2-Oxocarboxylic acid metabolism, and Helix_turn_helix multiple antibiotic resistance protein
DFH23_01898; DFH23_07441; GCA_000729995_00306; DFH23_04660; DFH23_05157; DFH23_05173; DFH23_06520; GCA_000729995_01443; DFH23_08490; DFH23_08476; GCA_000729995_01880; GCA_000729995_01965; GCA_000729995_02107; DFH23_08181; GCA_000729995_02184; GCA_000729995_02317; GCA_000729995_02344; GCA_000729995_02347; GCA_000729995_02524; DFH23_02187; GCA_000729995_03286; DFH23_03610; GCA_000729995_03461; DFH23_07997; DFH23_07866; DFH23_07783; DFH23_07651; DFH23_07583; DFH23_00193; DFH23_00503; DFH23_05339; DFH23_05332; DFH23_05325; DFH23_05672; GCA_000729995_05076; GCA_000729995_05521; DFH23_06371; DFH23_06353; GCA_000729995_05801; DFH23_08118; GCA_000729995_06342; DFH23_04307; GCA_000729995_06484; DFH23_09584; GCA_000729995_06861; DFH23_06265; GCA_000729995_07074; DFH23_06489; DFH23_06854; GCA_000729995_08927; DFH23_06461; DFH23_05404; DFH23_05466; DFH23_07119; GCA_000729995_09176 -> LysR substrate binding domain
DFH23_07441; GCA_000729995_00306; DFH23_04660; DFH23_05157; DFH23_06520; GCA_000729995_01443; DFH23_08490; DFH23_08476; GCA_000729995_01880; GCA_000729995_01965; DFH23_08181; GCA_000729995_02184; GCA_000729995_02317; GCA_000729995_02344; GCA_000729995_02347; GCA_000729995_02524; DFH23_03610; GCA_000729995_03461; DFH23_07997; DFH23_07866; DFH23_07783; DFH23_07651; DFH23_07583; DFH23_00193; DFH23_00503; DFH23_05339; DFH23_05332; DFH23_05325; DFH23_05672; GCA_000729995_05076; GCA_000729995_05521; DFH23_06371; DFH23_06353; GCA_000729995_05801; DFH23_08118; DFH23_04307; GCA_000729995_06484; DFH23_09584; GCA_000729995_06861; DFH23_06265; GCA_000729995_07074; DFH23_06489; DFH23_06854; GCA_000729995_08927; DFH23_06461; DFH23_05404; GCA_000729995_09176 -> LysR substrate binding domain
GCA_000729995_00306; DFH23_04660; DFH23_05157; DFH23_06520; GCA_000729995_01443; DFH23_08490; DFH23_08476; GCA_000729995_01880; GCA_000729995_01965; DFH23_08181; GCA_000729995_02184; GCA_000729995_02317; GCA_000729995_02344; GCA_000729995_02347; GCA_000729995_02524; DFH23_03610; GCA_000729995_03461; DFH23_07997; DFH23_07783; DFH23_07651; DFH23_00193; DFH23_05339; DFH23_05332; DFH23_05325; DFH23_05672; GCA_000729995_05076; GCA_000729995_05521; DFH23_06371; DFH23_06353; DFH23_08118; DFH23_04307; GCA_000729995_06861; DFH23_06265; GCA_000729995_07074; DFH23_06489; DFH23_06854; GCA_000729995_08927; DFH23_06461; DFH23_05404; GCA_000729995_09176 -> LysR substrate binding domain
GCA_000729995_01880; GCA_000729995_01965; GCA_000729995_02184; GCA_000729995_02317; GCA_000729995_02344; GCA_000729995_02347; GCA_000729995_02524; DFH23_07997; DFH23_07651; DFH23_00193; DFH23_05332; DFH23_05325; GCA_000729995_05521; DFH23_06371; DFH23_06353; DFH23_04307; GCA_000729995_07074; DFH23_06489; DFH23_06854; GCA_000729995_08927; DFH23_05404; GCA_000729995_09176 -> LysR substrate binding domain
GCA_000729995_02184; GCA_000729995_02317; GCA_000729995_02344; GCA_000729995_02347; DFH23_07651; DFH23_00193; DFH23_05332; GCA_000729995_05521; DFH23_06854; GCA_000729995_08927; DFH23_05404; GCA_000729995_09176 -> LysR substrate binding domain
GCA_000729995_02184; GCA_000729995_02317; DFH23_05332; GCA_000729995_05521; DFH23_06854; GCA_000729995_08927 -> LysR substrate binding domain
GCA_000729995_02344; GCA_000729995_02347; DFH23_07651; DFH23_00193; DFH23_05404; GCA_000729995_09176 -> LysR substrate binding domain
DFH23_04037; GCA_000729995_01997; GCA_000729995_01999; DFH23_03608; DFH23_08099; gloB -> Methylglyoxal catabolic process to lactate
GCA_000729995_01880; GCA_000729995_01965; GCA_000729995_02524; DFH23_07997; DFH23_05325; DFH23_06371; DFH23_06353; DFH23_04307; GCA_000729995_07074; DFH23_06489 -> LysR substrate binding domain
GCA_000729995_01965; DFH23_07997; DFH23_06371; DFH23_04307; DFH23_06489 -> LysR substrate binding domain
DFH23_04660; DFH23_06520; GCA_000729995_01443; DFH23_08476; DFH23_08181; GCA_000729995_03461; DFH23_07783; DFH23_05339; DFH23_05672; GCA_000729995_05076; DFH23_08118; GCA_000729995_06861; DFH23_06265; DFH23_06461 -> LysR substrate binding domain
DFH23_04660; GCA_000729995_01443; DFH23_08181; DFH23_07783; GCA_000729995_06861; DFH23_06265 -> LysR substrate binding domain
DFH23_08476; GCA_000729995_03461; DFH23_05672; DFH23_08118; DFH23_06461 -> LysR substrate binding domain
DFH23_07441; DFH23_07866; DFH23_07583; DFH23_00503; DFH23_09584 -> LysR substrate binding domain
DFH23_05173; GCA_000729995_02107; GCA_000729995_06342; DFH23_05466; DFH23_07119 -> LysR substrate binding domain
DFH23_01906; DFH23_08192; DFH23_09033; DFH23_06802; DFH23_07658 -> LysR substrate binding domain
GCA_000729995_01475; DFH23_08243; GCA_000729995_03522; DFH23_07371; DFH23_04384 -> LysR substrate binding domain
DFH23_00715; GCA_000729995_02531; DFH23_09026; DFH23_07314; GCA_000729995_05005; GCA_000729995_06723 -> LysR substrate binding domain
DFH23_01848; GCA_000729995_00392; DFH23_09379; DFH23_04118; GCA_000729995_01293; DFH23_08651; GCA_000729995_01420; GCA_000729995_01449; DFH23_08495; GCA_000729995_01543; DFH23_08434; GCA_000729995_01725; DFH23_08209; GCA_000729995_02309; GCA_000729995_02525; GCA_000729995_02541; DFH23_09272; GCA_000729995_03195; GCA_000729995_03287; DFH23_07926; DFH23_07827; GCA_000729995_04191; DFH23_06222; GCA_000729995_04410; GCA_000729995_05323; DFH23_07498; GCA_000729995_05525; DFH23_06434; GCA_000729995_05987; DFH23_07086; GCA_000729995_06615; DFH23_09441; DFH23_09472; DFH23_06317; DFH23_06898; GCA_000729995_06838; GCA_000729995_07086; DFH23_06242; DFH23_07219; DFH23_08991; DFH23_06485; DFH23_06501; GCA_000729995_07513; DFH23_04266; GCA_000729995_08654; GCA_000729995_08895; GCA_000729995_08909; DFH23_05420; DFH23_08235 -> LysR substrate binding domain
DFH23_01848; GCA_000729995_00392; DFH23_09379; DFH23_08651; GCA_000729995_01420; GCA_000729995_01449; DFH23_08495; GCA_000729995_01543; DFH23_08434; GCA_000729995_01725; DFH23_08209; GCA_000729995_02309; GCA_000729995_02525; GCA_000729995_02541; DFH23_09272; GCA_000729995_03195; DFH23_07926; GCA_000729995_04191; DFH23_06222; GCA_000729995_04410; GCA_000729995_05323; DFH23_07498; GCA_000729995_05525; GCA_000729995_05987; DFH23_07086; GCA_000729995_06615; DFH23_09441; DFH23_09472; DFH23_06317; DFH23_06898; GCA_000729995_07086; DFH23_06242; DFH23_07219; DFH23_08991; DFH23_06485; DFH23_06501; GCA_000729995_07513; DFH23_04266; GCA_000729995_08895; GCA_000729995_08909; DFH23_05420 -> LysR substrate binding domain
DFH23_01848; GCA_000729995_00392; DFH23_09379; GCA_000729995_01420; GCA_000729995_01449; DFH23_08495; GCA_000729995_01543; GCA_000729995_01725; GCA_000729995_02309; GCA_000729995_02525; GCA_000729995_02541; GCA_000729995_03195; DFH23_07926; GCA_000729995_04191; DFH23_06222; GCA_000729995_04410; GCA_000729995_05323; DFH23_07498; GCA_000729995_05525; GCA_000729995_05987; GCA_000729995_06615; DFH23_09441; DFH23_09472; DFH23_06317; DFH23_06898; GCA_000729995_07086; DFH23_06242; DFH23_07219; DFH23_06485; DFH23_06501; GCA_000729995_07513; DFH23_04266; DFH23_05420 -> LysR substrate binding domain
DFH23_09379; GCA_000729995_01420; DFH23_08495; GCA_000729995_01543; GCA_000729995_01725; GCA_000729995_02309; GCA_000729995_02525; GCA_000729995_02541; GCA_000729995_03195; DFH23_07926; GCA_000729995_04191; DFH23_06222; GCA_000729995_04410; GCA_000729995_05323; DFH23_07498; GCA_000729995_05525; GCA_000729995_05987; DFH23_09441; DFH23_09472; DFH23_06317; GCA_000729995_07086; DFH23_06242; DFH23_07219; DFH23_06485; DFH23_06501; GCA_000729995_07513; DFH23_04266; DFH23_05420 -> LysR substrate binding domain
DFH23_09379; DFH23_08495; GCA_000729995_01543; GCA_000729995_01725; GCA_000729995_02309; GCA_000729995_02525; GCA_000729995_04191; DFH23_07498; GCA_000729995_05525; GCA_000729995_05987; DFH23_09441; GCA_000729995_07086; DFH23_07219; DFH23_06485; GCA_000729995_07513; DFH23_04266 -> LysR substrate binding domain
DFH23_08495; GCA_000729995_01543; GCA_000729995_02525; GCA_000729995_04191; DFH23_07498; GCA_000729995_05525; GCA_000729995_05987; DFH23_06485; GCA_000729995_07513; DFH23_04266 -> Bacterial regulatory helix-turn-helix protein, lysR family
GCA_000729995_01543; GCA_000729995_02525; GCA_000729995_05987; GCA_000729995_07513; DFH23_04266 -> Bacterial regulatory helix-turn-helix protein, lysR family
dcd; nrdR; secB; DFH23_03864; DFH23_03865 -> Mixed, incl. dUTPase, and ATP cone domain
GCA_000729995_01420; GCA_000729995_02541; GCA_000729995_03195; DFH23_07926; DFH23_06222; GCA_000729995_04410; GCA_000729995_05323; DFH23_09472; DFH23_06317; DFH23_06242; DFH23_06501; DFH23_05420 -> LysR substrate binding domain
GCA_000729995_02541; DFH23_07926; DFH23_09472; DFH23_06317; DFH23_06501; DFH23_05420 -> LysR substrate binding domain
GCA_000729995_01420; GCA_000729995_03195; DFH23_06222; GCA_000729995_04410; GCA_000729995_05323; DFH23_06242 -> LysR substrate binding domain
DFH23_01848; GCA_000729995_00392; GCA_000729995_01449; GCA_000729995_06615; DFH23_06898 -> LysR substrate binding domain
DFH23_08434; DFH23_07086; DFH23_08991; GCA_000729995_08895; GCA_000729995_08909 -> LysR substrate binding domain
GCA_000729995_01293; GCA_000729995_03287; DFH23_06434; GCA_000729995_08654; DFH23_08235 -> LysR substrate binding domain
erpA; DFH23_02216; cyaY; DFH23_02891; BSU04_41210; iscS; DFH23_02856; DFH23_02855; hscB; hscA; DFH23_02852; DFH23_02851 -> Iron-sulfur cluster assembly, and P450-containing electron transport chain
DFH23_08222; DFH23_08223; GCA_000729995_03855; DFH23_03217; DFH23_06533; DFH23_07929 -> Mixed, incl. Acetyltransferase (GNAT) domain, and Permease for cytosine/purines, uracil, thiamine, allantoin
DFH23_02856; hscB; hscA; DFH23_02852; DFH23_02851 -> Iron-sulfur cluster assembly
DFH23_07830; DFH23_06304; DFH23_06302; DFH23_06301; DFH23_06299 -> Mixed, incl. LysR substrate binding domain
GCA_000729995_00333; DFH23_08946; DFH23_08947; DFH23_08948; DFH23_08949; GCA_000729995_00338; DFH23_08950; GCA_000729995_00340; GCA_000729995_00341; GCA_000729995_00342 -> Mixed, incl. Polyketide metabolic process, and Xenobiotic export from cell
